# Flagellar assembly - Parageobacillus toebii NBRC 107807
KEGG pathway ptb02040
Organism: Parageobacillus toebii NBRC 107807 (Prokaryotes > Bacteria > Bacilli > Parageobacillus)
Projected from a reference pathway through KEGG orthologs, so not all of it need apply to this organism.
Class: Cellular Processes > Cell motility

## Genes
* fliE (DER53_10120): flagellar hook-basal body complex protein FliE [K02408]
* fliF (DER53_10125): flagellar basal body M-ring protein FliF [K02409]
* fliG (DER53_10130): flagellar motor switch protein FliG [K02410]
* fliH (DER53_10135): flagellar assembly protein FliH [K02411]
* fliI (DER53_10140): flagellar protein export ATPase FliI [K02412; EC 7.4.2.8]
* fliJ (DER53_10145): flagellar biosynthesis chaperone FliJ [K02413]
* DER53_10155: flagellar hook-length control protein FliK [K02414]
* fliL (DER53_10175): flagellar basal body-associated protein FliL [K02415]
* fliM (DER53_10180): flagellar motor switch protein FliM [K02416]
* fliY (DER53_10185): flagellar motor switch phosphatase FliY [K02417]
* fliZ (DER53_10195): flagella biosynthesis regulatory protein FliZ [K02418]
* fliP (DER53_10200): flagellar type III secretion system pore protein FliP [K02419]
* fliQ (DER53_10205): flagellar biosynthesis protein FliQ [K02420]
* fliR (DER53_10210): flagellar type III secretion system protein FliR [K02421]
* flhA (DER53_10220): flagellar biosynthesis protein FlhA [K02400]
* flhB (DER53_10215): flagellar biosynthesis protein FlhB [K02401]
* flgB (DER53_10110): flagellar basal body rod protein FlgB [K02387]
* flgC (DER53_10115): flagellar basal body rod protein FlgC [K02388]
* flgD (DER53_10160): flagellar hook assembly protein FlgD [K02389]
* flgG (DER53_10165): flagellar basal body rod protein FlgG [K02390]
* DER53_03920: flagellar hook-basal body protein [K02391]
* DER53_03915: flagellar hook-basal body protein [K02392]
* flgK (DER53_03135): flagellar hook-associated protein FlgK [K02396]
* flgL (DER53_03130): flagellar hook-associated protein FlgL [K02397]
* DER53_03105: flagellin [K02406]
* DER53_03160: flagellar protein [K02406]
* DER53_03075: flagellar hook-associated protein 2 [K02407]
* fliS (DER53_03070): flagellar export chaperone FliS [K02422]
* fliS (DER53_03165): flagellar export chaperone FliS [K02422]
* DER53_03065: flagellar protein FliT [K02423]
* motA (DER53_00225): flagellar motor stator protein MotA [K02556]
* motB (DER53_00230): flagellar motor protein MotB [K02557]
* flgM (DER53_03145): flagellar biosynthesis anti-sigma factor FlgM [K02398]
* DER53_07660: amino acid ABC transporter substrate-binding protein [K02424]
* DER53_14930: sigma-70 family RNA polymerase sigma factor [K03086]
* rpoD (DER53_16855): RNA polymerase sigma factor RpoD [K03086]
* DER53_02800: RNA polymerase factor sigma-54 [K03092]
* DER53_10260: FliA/WhiG family RNA polymerase sigma factor [K02405]

## Related pathways
* Bacterial chemotaxis; Bacterial secretion system
